L-lysine degradation via saccharopine pathway in Sphingomonas abaci

Class: Amino-acid degradation. Proteins placed by automatic annotation (unreviewed entries).

Sub-pathway: glutaryl-CoA from L-lysine
Step 6 of 6: dihydrolipoyllysine-residue succinyltransferase (EC 2.3.1.61). Genes: GGQ96_000482 (A0A7W7AGE5)
  N(6)-[(R)-dihydrolipoyl]-L-lysyl-[protein] + succinyl-CoA = N(6)-[(R)-S(8)-succinyldihydrolipoyl]-L-lysyl-[protein] + CoA [RHEA:15213]
